One subsystem of EMBL GEMs Actinomyces vulturis VUL7, a genome-scale metabolic model of Actinomyces vulturis VUL7: 9 reactions.
The model file names no subsystems; reactions are grouped by the subsystem or pathway that their identifiers have in BiGG, VMH, KEGG or MetaCyc, so a group may be only a fragment of its pathway.

1. FAO10
   ATP + 9 CoA + 7 FAD + 8 H2O + 8 NAD+ + Octadecenoate (n-C18:1) -> 9 Acetyl-CoA + AMP + 7 FADH2 + 8 H+ + 8 NADH + Diphosphate  (cytosol)

2. Fatty acid synthase  n C100, EC 2.3.1.85
   3 H+ + Malonyl-CoA + 2 NADPH + Octanoate (n-C8:0) -> CO2 + CoA + Decanoate (n-C10:0) + H2O + 2 NADP+  (cytosol)

3. Fatty acid synthase  n C120, EC 2.3.1.85
   Decanoate (n-C10:0) + 3 H+ + Malonyl-CoA + 2 NADPH -> CO2 + CoA + Dodecanoate (n-C12:0) + H2O + 2 NADP+  (cytosol)

4. Fatty acid synthase  n C140, EC 2.3.1.85
   Dodecanoate (n-C12:0) + 3 H+ + Malonyl-CoA + 2 NADPH -> CO2 + CoA + H2O + 2 NADP+ + Tetradecanoate (n-C14:0)  (cytosol)

5. Fatty acid oxidation (tetradecanoate)
   ATP + 7 CoA + 6 FAD + 6 H2O + 6 NAD+ + Tetradecanoate (n-C14:0) -> 7 Acetyl-CoA + AMP + 6 FADH2 + 6 H+ + 6 NADH + Diphosphate  (cytosol)

6. Fatty acid synthase  n C161
   4 H+ + Malonyl-CoA + 3 NADPH + O2 + Tetradecanoate (n-C14:0) -> CO2 + CoA + 3 H2O + Hexadecenoate (n-C16:1) + 3 NADP+  (cytosol)

7. PLIPA1E160, EC 3.1.1.32
   H2O + Phosphatidylethanolamine (dihexadecanoyl, n-C16:0) -> 2-Acyl-sn-glycero-3-phosphoethanolamine (n-C16:0) + H+ + Hexadecanoate (n-C16:0)  (cytosol)

8. PLIPA1E180, EC 3.1.1.32
   H2O + Phosphatidylethanolamine (dioctadecanoyl, n-C18:0) -> 2-Acyl-sn-glycero-3-phosphoethanolamine (n-C18:0) + H+ + Octadecanoate (n-C18:0)  (cytosol)

9. Fatty acid oxidation (octadecanoate)
   ATP + 9 CoA + 8 FAD + 8 H2O + 8 NAD+ + Octadecanoate (n-C18:0) -> 9 Acetyl-CoA + AMP + 8 FADH2 + 8 H+ + 8 NADH + Diphosphate  (cytosol)

Subsystem: Fatty Acid Metabolism